Ligand: FGF17
Organism: Bos taurus

Receptors in cell-cell communication lists:
FGFR1: listed by ConnectomeDB2025; inferred from the human pair; PMID 10381577, 16597617
FGFR2: listed by ConnectomeDB2025; inferred from the human pair; PMID 10381577, 16597617
FGFR3: listed by ConnectomeDB2025; inferred from the human pair; PMID 16597617
FGFR4: listed by ConnectomeDB2025; inferred from the human pair; PMID 16597617